Photosynthesis > photophosphorylation > cytochrome b6/f complex > assembly > CCB cytochrome b6 maturation system (system IV) > assembly factor (CCB2)
Trochodendron aralioides, MapMan bin assignment (PLAZA 5.0)

Identifier: 1.1.2.9.1.2
Parent bin: Photosynthesis > photophosphorylation > cytochrome b6/f complex > assembly > CCB cytochrome b6 maturation system (system IV)

Genes assigned to this bin (1):
- TAR375G0795
